Gut microbiome atlas model msp_0177: Valine, leucine and isoleucine biosynthesis
Organism: unclassified Lachnoclostridium (metagenomic species pangenome msp_0177)
12 reactions.
The model file names no subsystems; reactions are grouped by the subsystem or pathway that their identifiers have in BiGG, VMH, KEGG or MetaCyc, so a group may be only a fragment of its pathway.

1. rxn00735, EC 1.1.1.85
   NADH + CO2 + 2-Oxobutyrate <=> NAD + D-erythro-3-Methylmalate  (cytosol)

2. rxn02751
   H2O + Citraconate <=> D-erythro-3-Methylmalate  (cytosol)

3. 3-Carboxy-3-hydroxy-4-methylpentanoate 3-methyl-2-oxobutanoate-lyase (rxn00902), EC 2.3.3.13, 4.1.3.12
   H2O + Acetyl-CoA + 3-Methyl-2-oxobutanoate => CoA + H+ + 2-Isopropylmalate  (cytosol)

4. 2-Isopropylmalate hydro-lyase (rxn02789), EC 4.2.1.33
   2-Isopropylmalate <=> H2O + 2-Isopropylmaleate  (cytosol)

5. 3-Isopropylmalate hydro-lyase (rxn02811), EC 4.2.1.33
   3-Isopropylmalate <=> H2O + 2-Isopropylmaleate  (cytosol)

6. (R)-2-Methylmalate hydro-lyase (rxn02749), EC 4.2.1.35
   D-Citramalate <=> H2O + Citraconate  (cytosol)

7. 3-Isopropylmalate:NAD+ oxidoreductase (rxn03062), EC 1.1.1.85
   NAD + 3-Isopropylmalate <=> NADH + H+ + 2-isopropyl-3-oxosuccinate  (cytosol)

8. (R)-2,3-Dihydroxy-3-methylbutanoate:NADP+ oxidoreductase (rxn03068), EC 1.1.1.86
   NADPH + H+ + 2-Oxo-3-hydroxyisovalerate => NADP + 2,3-Dihydroxy-isovalerate  (cytosol)

9. 2-aceto-2-hydroxybutanoate synthase (rxn08043), EC 4.1.3.18
   Pyruvate + H+ + 2-Oxobutyrate => CO2 + 2-Aceto-2-hydroxybutanoate  (cytosol)

10. (S)-2-Aceto-2-hydroxybutanoate:NADP+ oxidoreductase (isomerizing) (rxn03436), EC 1.1.1.86, 5.4.99.3
   2-Aceto-2-hydroxybutanoate <=> (R)-3-Hydroxy-3-methyl-2-oxopentanoate  (cytosol)

11. (R)-2,3-Dihydroxy-3-methylpentanoate:NADP+ oxidoreductase (rxn03435), EC 1.1.1.86
   NADPH + H+ + (R)-3-Hydroxy-3-methyl-2-oxopentanoate => NADP + 2,3-Dihydroxy-3-methylvalerate  (cytosol)

12. (R)-2,3-Dihydroxy-3-methylpentanoate hydro-lyase (rxn03437), EC 4.2.1.9
   2,3-Dihydroxy-3-methylvalerate => H2O + 3MOP  (cytosol)